Organism: Solanum lycopersicum
Source: MapMan bin assignment (MapMan store resource 539)

Genes assigned to this bin (2):
- LOC101255250 (probable protein S-acyltransferase 14)
- LOC101246480 (probable protein S-acyltransferase 14)

MapMan bin: Protein modification > lipidation > Cys-linked S-acylation > group-B protein S-acyltransferase activities > protein S-acyltransferase (PAT12-14)
Identifier: 18.3.3.2.2
Parent bin: Protein modification > lipidation > Cys-linked S-acylation > group-B protein S-acyltransferase activities
